Pathway: RNA degradation - Pasteurella dagmatis
KEGG pathway pdag03018
Organism: Pasteurella dagmatis (Prokaryotes > Bacteria > other Gammaproteobacteria > Pasteurella)
Projected from a reference pathway through KEGG orthologs, so not all of it need apply to this organism.
Class: Genetic Information Processing > Folding, sorting and degradation

The correct processing, quality control and turnover of cellular RNA molecules are critical to many aspects in the expression of genetic information. In eukaryotes, two major pathways of mRNA decay exist and both pathways are initiated by poly(A) shortening of the mRNA. In the 5' to 3' pathway, this is followed by decapping which then permits the 5' to 3' exonucleolytic degradation of transcripts. In the 3' to 5' pathway, the exosome, a large multisubunit complex, plays a key role. The exosome exists in archaeal cells, too. In bacteria, endoribonuclease E, a key enzyme involved in RNA decay and processing, organizes a protein complex called degradosome. RNase E or R interacts with the phosphate-dependent exoribonuclease polynucleotide phosphorylase, DEAD-box helicases, and additional factors in the RNA-degrading complex.

Genes:
rppH (4362423_00376): RNA pyrophosphohydrolase [K08311; EC 3.6.1.-]
rne (4362423_02066): ribonuclease E [K08300; EC 3.1.26.12]
rhlB (4362423_00078): ATP-dependent RNA helicase RhlB [K03732; EC 5.6.2.7]
eno (4362423_02061): enolase [K01689; EC 4.2.1.11]
pnp (4362423_00336): polyribonucleotide nucleotidyltransferase [K00962; EC 2.7.7.8]
rnr (4362423_00113): ribonuclease R [K12573; EC 3.1.13.1]
deaD (4362423_00338): cold-shock DEAD box protein A [K05592; EC 5.6.2.7]
recQ (4362423_01445): ATP-dependent DNA helicase RecQ [K03654; EC 5.6.2.4]
rho (4362423_00077): transcription termination factor Rho [K03628]
pfkA (4362423_00363): 6-phosphofructokinase [K00850; EC 2.7.1.11]
dnaK_1 (4362423_00528): chaperone protein DnaK [K04043]
groEL (4362423_01429): chaperonin GroEL [K04077; EC 5.6.1.7]
hfq (4362423_00559): protein Hfq [K03666]
pcnB (4362423_01058): poly(A) polymerase [K00970; EC 2.7.7.19]
